Virion - Adenovirus - Leptonychotes weddellii (Weddell seal)
KEGG pathway lww03267
Organism: Leptonychotes weddellii (Weddell seal) (Eukaryotes > Animals > Mammals > Carnivora)
The steps and any description are KEGG's general ones. This genome's genes are matched to them by orthology.
Class: Genetic Information Processing > Information processing in viruses

## Genes
- 102741547: membrane cofactor protein-like [K04007]
- CD46 (102750233): membrane cofactor protein [K04007]
- CD80 (102742353): T-lymphocyte activation antigen CD80 isoform X1 [K05412]
- CD86 (102729117): T-lymphocyte activation antigen CD86 [K05413]
- CXADR (102734293): coxsackievirus and adenovirus receptor isoform X1 [K06788]
